Fatty acid activation in Streptomyces lividans TK24
Subsystem of Streptomyces lividans TK24 (jmcamza/biotech-strains-gems), a genome-scale metabolic model of Streptomyces lividans TK24. It holds 4 reactions and 5 genes.
The model file names no subsystems; reactions are grouped by the subsystem or pathway that their identifiers have in BiGG, VMH, KEGG or MetaCyc, so a group may be only a fragment of its pathway.

1. Fatty acid  CoA ligase  hexadecanoate (FACOAL160), EC 6.2.1.3
   ATP + Coenzyme A + Hexadecanoate (n-C16:0) → AMP + Palmitoyl-CoA (n-C16:0CoA) + Diphosphate  (cytosol)
   Genes: WP_003972177.1 or WP_003972729.1 or WP_003976080.1 or WP_016325692.1 or WP_016326025.1

2. Fatty acid  CoA ligase  hexadecenoate (FACOAL161)
   ATP + Coenzyme A + Hexadecenoate (n-C16:1) → AMP + Hexadecenoyl-CoA (n-C16:1CoA) + Diphosphate  (cytosol)
   Genes: WP_003972177.1 or WP_003972729.1

3. Fatty acid  CoA ligase  octadecenoate (FACOAL181)
   ATP + Coenzyme A + Octadecenoate (n-C18:1) → AMP + Octadecenoyl-CoA (n-C18:1CoA) + Diphosphate  (cytosol)
   Genes: WP_003972177.1 or WP_003972729.1

4. Fatty-acid--CoA ligase (octanoate) (FACOAL80), EC 6.2.1.3
   ATP + Coenzyme A + Octanoate (n-C8:0) → AMP + Octanoyl-CoA (n-C8:0CoA) + Diphosphate  (cytosol)
   Genes: WP_016325692.1

Genes: WP_003972177.1, WP_003972729.1, WP_003976080.1, WP_016325692.1, WP_016326025.1